Organism: Bacteroides luti. Proteins placed by automatic annotation (unreviewed entries).

Sub-pathway: GDP-L-fucose from GDP-alpha-D-mannose
Step 2 of 2: GDP-L-fucose synthase (EC 1.1.1.271). Genes: fcl (SAMN05444405_11351, A0A1M5E962)
  GDP-beta-L-fucose + NADP(+) = GDP-4-dehydro-alpha-D-rhamnose + NADPH + H(+) [RHEA:18885]

Pathway: GDP-L-fucose biosynthesis via de novo pathway (nucleotide-sugar biosynthesis) in Bacteroides luti.
